Purine salvage in Chondromyces crocatus Cm c5

Genome GCF_001189295.1 (Myxococcota); 3 of 5 orthologous groups present.

- XapA, Purine nucleoside phosphorylase (COG0005; EC 2.4.2.1): CMC5_RS24635 (WP_050432726.1, 288 aa), CMC5_RS36110 (WP_082363113.1, 299 aa)
  (1) a purine D-ribonucleoside + phosphate = a purine nucleobase + alpha-D-ribose 1-phosphate. (2) a purine 2'-deoxy-D-ribonucleoside + phosphate = a purine nucleobase + 2-deoxy-alpha-D-ribose 1-phosphate
- Apt, Adenine/guanine phosphoribosyltransferases (COG0503; EC 2.4.2.7): CMC5_RS21285 (WP_050432140.1, 189 aa)
  AMP + diphosphate = 5-phospho-alpha-D-ribose 1-diphosphate + adenine
- HptA, Hypoxanthine-guanine phosphoribosyltransferase (COG0634; EC 2.4.2.8): CMC5_RS02790 (WP_050428961.1, 175 aa)
  IMP + diphosphate = hypoxanthine + 5-phospho-alpha-D-ribose 1-diphosphate
Not found in this genome: DeoD (COG0813), Hpt1 (COG2236)
